MapMan bin: Carbohydrate metabolism > starch metabolism > biosynthesis > ADP-glucose pyrophosphorylase
Species: Durio zibethinus
Database: MapMan bin assignment (PLAZA 5.0)
Identifier: 3.2.2.3
Parent bin: Carbohydrate metabolism > starch metabolism > biosynthesis

Genes assigned to this bin (9):
- Duzib041G0576
- Duzib093G0077
- Duzib248G0452
- Duzib138G0676
- Duzib151G1050
- Duzib133G0043
- Duzib133G0818
- Duzib116G0803
- Duzib132G0040
